Fatty acid beta-oxidation in Phascolarctos cinereus

Class: Lipid metabolism. Proteins placed by automatic annotation (unreviewed entries).

Member: carnitine O-palmitoyltransferase (EC 2.3.1.21). Genes: CPT1B (A0A6P5K007)
  (R)-carnitine + hexadecanoyl-CoA = O-hexadecanoyl-(R)-carnitine + CoA [RHEA:12661]
Member: carnitine O-palmitoyltransferase (EC 2.3.1.21); carnitine O-octanoyltransferase (EC 2.3.1.137). Genes: LOC110209363 (A0A6P5KD95)
  (R)-carnitine + hexadecanoyl-CoA = O-hexadecanoyl-(R)-carnitine + CoA [RHEA:12661]
  octanoyl-CoA + (R)-carnitine = O-octanoyl-(R)-carnitine + CoA [RHEA:17177]
  4,8-dimethylnonanoyl-CoA + (R)-carnitine = O-4,8-dimethylnonanoyl-(R)-carnitine + CoA [RHEA:44860]
  tetradecanoyl-CoA + (R)-carnitine = O-tetradecanoyl-(R)-carnitine + CoA [RHEA:44832]
  (R)-carnitine + (9Z)-octadecenoyl-CoA = O-(9Z)-octadecenoyl-(R)-carnitine + CoA [RHEA:44856]
  decanoyl-CoA + (R)-carnitine = O-decanoyl-(R)-carnitine + CoA [RHEA:44828]
  (R)-carnitine + octadecanoyl-CoA = O-octadecanoyl-(R)-carnitine + CoA [RHEA:44840]
  eicosanoyl-CoA + (R)-carnitine = O-eicosanoyl-(R)-carnitine + CoA [RHEA:44844]
  (5Z)-tetradecenoyl-CoA + (R)-carnitine = O-(5Z)-tetradecenoyl-(R)-carnitine + CoA [RHEA:44852]
  dodecanoyl-CoA + (R)-carnitine = O-dodecanoyl-R-carnitine + CoA [RHEA:40279]
  (9Z)-tetradecenoyl-CoA + (R)-carnitine = O-(9Z)-tetradecenoyl-(R)-carnitine + CoA [RHEA:44848]
Member: carnitine O-palmitoyltransferase (EC 2.3.1.21); carnitine O-octanoyltransferase (EC 2.3.1.137). Genes: CPT2 (A0A6P5KD67)
  (R)-carnitine + hexadecanoyl-CoA = O-hexadecanoyl-(R)-carnitine + CoA [RHEA:12661]
  octanoyl-CoA + (R)-carnitine = O-octanoyl-(R)-carnitine + CoA [RHEA:17177]
  4,8-dimethylnonanoyl-CoA + (R)-carnitine = O-4,8-dimethylnonanoyl-(R)-carnitine + CoA [RHEA:44860]
  eicosanoyl-CoA + (R)-carnitine = O-eicosanoyl-(R)-carnitine + CoA [RHEA:44844]
  tetradecanoyl-CoA + (R)-carnitine = O-tetradecanoyl-(R)-carnitine + CoA [RHEA:44832]
  (R)-carnitine + (9Z)-octadecenoyl-CoA = O-(9Z)-octadecenoyl-(R)-carnitine + CoA [RHEA:44856]
  (5Z)-tetradecenoyl-CoA + (R)-carnitine = O-(5Z)-tetradecenoyl-(R)-carnitine + CoA [RHEA:44852]
  (9Z)-tetradecenoyl-CoA + (R)-carnitine = O-(9Z)-tetradecenoyl-(R)-carnitine + CoA [RHEA:44848]
  dodecanoyl-CoA + (R)-carnitine = O-dodecanoyl-R-carnitine + CoA [RHEA:40279]
  decanoyl-CoA + (R)-carnitine = O-decanoyl-(R)-carnitine + CoA [RHEA:44828]
  (R)-carnitine + octadecanoyl-CoA = O-octadecanoyl-(R)-carnitine + CoA [RHEA:44840]
Member: enoyl-CoA hydratase (EC 4.2.1.17); long-chain-3-hydroxyacyl-CoA dehydrogenase (EC 1.1.1.211). Genes: HADHA (A0A6P5K3G2)
  a (3S)-3-hydroxyacyl-CoA = a (2E)-enoyl-CoA + H2O [RHEA:16105]
  a 4-saturated-(3S)-3-hydroxyacyl-CoA = a (3E)-enoyl-CoA + H2O [RHEA:20724]
  (3S)-hydroxyhexadecanoyl-CoA + NAD(+) = 3-oxohexadecanoyl-CoA + NADH + H(+) [RHEA:31159]
  (3S)-hydroxydecanoyl-CoA + NAD(+) = 3-oxodecanoyl-CoA + NADH + H(+) [RHEA:31187]
  (3S)-hydroxyoctanoyl-CoA + NAD(+) = 3-oxooctanoyl-CoA + NADH + H(+) [RHEA:31195]
  (3S)-hydroxyhexadecanoyl-CoA = (2E)-hexadecenoyl-CoA + H2O [RHEA:31163]
  (3S)-hydroxyoctanoyl-CoA = (2E)-octenoyl-CoA + H2O [RHEA:31199]
  (3S)-3-hydroxydodecanoyl-CoA = (2E)-dodecenoyl-CoA + H2O [RHEA:31075]
  (3S)-hydroxytetradecanoyl-CoA + NAD(+) = 3-oxotetradecanoyl-CoA + NADH + H(+) [RHEA:31167]
  (3S)-3-hydroxydodecanoyl-CoA + NAD(+) = 3-oxododecanoyl-CoA + NADH + H(+) [RHEA:31179]
  a long-chain (3S)-3-hydroxy fatty acyl-CoA + NAD(+) = a long-chain 3-oxo-fatty acyl-CoA + NADH + H(+) [RHEA:52656]
  1'-[1,2-di-(9Z,12Z-octadecadienoyl)-sn-glycero-3-phospho]-3'-[1-(9Z,12Z-octadecadienoyl)-sn-glycero-3-phospho]-glycerol + (9Z)-octadecenoyl-CoA = 1'-[1,2-di-(9Z,12Z-octadecadienoyl)-sn-glycero-3-phospho]-3'-[1-(9Z,12Z-octadecadienoyl)-2-(9Z-octadecenoyl)-sn-glycero-3-phospho]-glycerol + CoA [RHEA:43676]
  1'-[1,2-di-(9Z,12Z-octadecadienoyl)-sn-glycero-3-phospho]-3'-[1-(9Z,12Z-octadecadienoyl)-sn-glycero-3-phospho]-glycerol + hexadecanoyl-CoA = 1'-[1,2-di-(9Z,12Z-octadecadienoyl)-sn-glycero-3-phospho]-3'-[1-(9Z,12Z-octadecadienoyl)-2-hexadecanoyl-sn-glycero-3-phospho]-glycerol + CoA [RHEA:43680]
  1'-[1,2-di-(9Z,12Z-octadecadienoyl)-sn-glycero-3-phospho]-3'-[1-(9Z,12Z-octadecadienoyl)-sn-glycero-3-phospho]-glycerol + (9Z,12Z)-octadecadienoyl-CoA = 1',3'-bis-[1,2-di-(9Z,12Z-octadecadienoyl)-sn-glycero-3-phospho]-glycerol + CoA [RHEA:43672]
Member: carnitine O-octanoyltransferase (EC 2.3.1.137). Genes: CROT (A0A6P5KF08)
  octanoyl-CoA + (R)-carnitine = O-octanoyl-(R)-carnitine + CoA [RHEA:17177]
  4,8-dimethylnonanoyl-CoA + (R)-carnitine = O-4,8-dimethylnonanoyl-(R)-carnitine + CoA [RHEA:44860]
Member: 3-hydroxyacyl-CoA dehydrogenase (EC 1.1.1.35); enoyl-CoA hydratase (EC 4.2.1.17); Delta(3)-Delta(2)-enoyl-CoA isomerase (EC 5.3.3.8). Genes: EHHADH (A0A6P5LW11)
  a (3S)-3-hydroxyacyl-CoA + NAD(+) = a 3-oxoacyl-CoA + NADH + H(+) [RHEA:22432]
  a 4-saturated-(3S)-3-hydroxyacyl-CoA = a (3E)-enoyl-CoA + H2O [RHEA:20724]
  a (3E)-enoyl-CoA = a 4-saturated (2E)-enoyl-CoA [RHEA:45228]
  a (3Z)-enoyl-CoA = a 4-saturated (2E)-enoyl-CoA [RHEA:45900]
  (3S)-hydroxyhexadecanoyl-CoA + NAD(+) = 3-oxohexadecanoyl-CoA + NADH + H(+) [RHEA:31159]
  (3S)-hydroxyhexanoyl-CoA = (2E)-hexenoyl-CoA + H2O [RHEA:30547]
  (3S)-hydroxydecanoyl-CoA = (2E)-decenoyl-CoA + H2O [RHEA:31191]
  (3S)-hydroxydecanoyl-CoA + NAD(+) = 3-oxodecanoyl-CoA + NADH + H(+) [RHEA:31187]
  (3E)-decenoyl-CoA = (2E)-decenoyl-CoA [RHEA:45752]
  (3E)-hexenoyl-CoA = (2E)-hexenoyl-CoA [RHEA:45736]
  (3S)-hydroxyhexadecanoyl-CoA = (2E)-hexadecenoyl-CoA + H2O [RHEA:31163]
  (3E,5Z)-tetradecadienoyl-CoA = (2E,5Z)-tetradecadienoyl-CoA [RHEA:47464]
  (3Z)-hexenoyl-CoA = (2E)-hexenoyl-CoA [RHEA:45748]
  (3E,5Z)-octadienoyl-CoA = (2E,5Z)-octadienoyl-CoA [RHEA:49932]
  (2E)-hexadecenedioyl-CoA + H2O = (3S)-hydroxyhexadecanedioyl-CoA [RHEA:40259]
  (3S)-hydroxyhexadecanedioyl-CoA + NAD(+) = 3-oxohexadecanedioyl-CoA + NADH + H(+) [RHEA:40267]
  (2S,3S)-3-hydroxy-2-methylbutanoyl-CoA = (2E)-2-methylbut-2-enoyl-CoA + H2O [RHEA:31119]
Member: enoyl-CoA hydratase 2 (EC 4.2.1.119); (3R)-hydroxyacyl-CoA dehydrogenase (EC 1.1.1.n12); 3alpha,7alpha,12alpha-trihydroxy-5beta-cholest-24-enoyl-CoA hydratase (EC 4.2.1.107). Genes: HSD17B4 (A0A6P5JK64)
  a (3R)-3-hydroxyacyl-CoA = a (2E)-enoyl-CoA + H2O [RHEA:26526]
  a (3R)-3-hydroxyacyl-CoA + NAD(+) = a 3-oxoacyl-CoA + NADH + H(+) [RHEA:32711]
  (3R)-3-hydroxydecanoyl-CoA = (2E)-decenoyl-CoA + H2O [RHEA:45992]
  (3R)-hydroxyhexadecanedioyl-CoA + NAD(+) = 3-oxohexadecanedioyl-CoA + NADH + H(+) [RHEA:40263]
  (3R)-hydroxyhexadecanoyl-CoA = (2E)-hexadecenoyl-CoA + H2O [RHEA:39159]
  (24R,25R)-3alpha,7alpha,12alpha,24-tetrahydroxy-5beta-cholestan-26-oyl-CoA + NAD(+) = 3alpha,7alpha,12alpha-trihydroxy-24-oxo-5beta-cholestan-26-oyl-CoA + NADH + H(+) [RHEA:47088]
  (2E)-hexadecenedioyl-CoA + H2O = (3R)-hydroxyhexadecanedioyl-CoA [RHEA:40255]
  (3R)-hydroxyoctanoyl-CoA + NAD(+) = 3-oxooctanoyl-CoA + NADH + H(+) [RHEA:40191]
  (24R,25R)-3alpha,7alpha,12alpha,24-tetrahydroxy-5beta-cholestan-26-oyl-CoA = (24E)-3alpha,7alpha,12alpha-trihydroxy-5beta-cholest-24-en-26-oyl-CoA + H2O [RHEA:18933]
  (2E)-octenoyl-CoA + H2O = (3R)-hydroxyoctanoyl-CoA [RHEA:40187]
  (3R)-3-hydroxydecanoyl-CoA + NAD(+) = 3-oxodecanoyl-CoA + NADH + H(+) [RHEA:45832]
  (3R)-hydroxyhexadecanoyl-CoA + NAD(+) = 3-oxohexadecanoyl-CoA + NADH + H(+) [RHEA:40243]
Member. Genes: LOC110209435 (A0A6P5KDM4), LOC110223414 (A0A6P5M1J2)
  4,8-dimethylnonanoyl-CoA + (R)-carnitine = O-4,8-dimethylnonanoyl-(R)-carnitine + CoA [RHEA:44860]
Member. Genes: ECH1 (A0A6P5JIG6)
  (3E,5Z)-octadienoyl-CoA = (2E,4E)-octadienoyl-CoA [RHEA:45244]
  (3E,5Z,8Z,11Z,14Z)-eicosapentaenoyl-CoA = (2E,4E,8Z,11Z,14Z)-eicosapentaenoyl-CoA [RHEA:45224]
